Organism: Phyllostachys edulis
Source: MapMan bin assignment (PLAZA 5.0)

Genes assigned to this bin (18):
PH02Gene02132, PH02Gene05986, PH02Gene06858, PH02Gene07440, PH02Gene08317, PH02Gene11473, PH02Gene20466, PH02Gene21264, PH02Gene21411, PH02Gene22348, PH02Gene22672, PH02Gene24788, PH02Gene25757, PH02Gene26458, PH02Gene34680, PH02Gene35847, PH02Gene38192, PH02Gene44301

MapMan bin: Cytoskeleton organisation > microfilament network > actin filament protein
Identifier: 20.2.1
Parent bin: Cytoskeleton organisation > microfilament network
